Organism: Acidiferrobacter thiooxydans. Proteins placed by automatic annotation (unreviewed entries).

Sub-pathway: isocitrate from oxaloacetate
Step 1 of 2: citrate synthase (unknown stereospecificity) (EC 2.3.3.16); citrate (Si)-synthase (EC 2.3.3.1). Genes: gltA (C4900_09030, A0A368HI03)
  oxaloacetate + acetyl-CoA + H2O = citrate + CoA + H(+) [RHEA:16845]
Step 2 of 2: aconitate hydratase (EC 4.2.1.3). Genes: C4900_02675 (A0A368HKZ0)
  citrate = D-threo-isocitrate [RHEA:10336]

Sub-pathway: succinate from succinyl-CoA (ligase route)
Step 1 of 1: succinate--CoA ligase (ADP-forming) (EC 6.2.1.5); succinate--CoA ligase (GDP-forming) (EC 6.2.1.4). Genes: sucD (C4900_09245, A0A1C2G151), sucC (C4900_09240, A0A1C2G1G1)
  succinate + ATP + CoA = succinyl-CoA + ADP + phosphate [RHEA:17661]
  GTP + succinate + CoA = succinyl-CoA + GDP + phosphate [RHEA:22120]

Sub-pathway: fumarate from succinate (eukaryal route)
Step 1 of 1: succinate dehydrogenase (EC 1.3.5.1). Genes: sdhA (C4900_05810, A0A368HM96)
  a quinone + succinate = fumarate + a quinol [RHEA:40523]

Not placed at a step:
Other members. Genes: sdhD (C4900_05805, A0A1C2G490)

Pathway: tricarboxylic acid cycle (carbohydrate metabolism) in Acidiferrobacter thiooxydans.
